L-methionine biosynthesis via salvage pathway in Paenibacillus nanensis

Class: Amino-acid biosynthesis. Proteins placed by automatic annotation (unreviewed entries).

Sub-pathway: S-methyl-5-thio-alpha-D-ribose 1-phosphate from S-methyl-5'-thioadenosine (hydrolase route)
Step 2 of 2: S-methyl-5-thioribose kinase (EC 2.7.1.100). Genes: mtnK (D3P08_13155, A0A3A1UV46)
  5-(methylsulfanyl)-D-ribose + ATP = 5-(methylsulfanyl)-alpha-D-ribose 1-phosphate + ADP + H(+) [RHEA:22312]

Sub-pathway: L-methionine from S-methyl-5-thio-alpha-D-ribose 1-phosphate
Step 1 of 6: S-methyl-5-thioribose-1-phosphate isomerase (EC 5.3.1.23). Genes: mtnA (D3P08_13150, A0A3A1UV86)
  5-(methylsulfanyl)-alpha-D-ribose 1-phosphate = 5-(methylsulfanyl)-D-ribulose 1-phosphate [RHEA:19989]
Step 2 of 6: methylthioribulose 1-phosphate dehydratase (EC 4.2.1.109). Genes: mtnB (D3P08_08840, A0A3A1V148)
  5-(methylsulfanyl)-D-ribulose 1-phosphate = 5-methylsulfanyl-2,3-dioxopentyl phosphate + H2O [RHEA:15549]
Step 4 of 6: 2-hydroxy-3-keto-5-methylthiopentenyl-1-phosphate phosphatase (EC 3.1.3.87). Genes: mtnX (D3P08_08845, A0A3A1UYC2)
  2-hydroxy-5-methylsulfanyl-3-oxopent-1-enyl phosphate + H2O = 1,2-dihydroxy-5-(methylsulfanyl)pent-1-en-3-one + phosphate [RHEA:14481]
Step 5 of 6: acireductone dioxygenase (Ni(2+)-requiring) (EC 1.13.11.53); acireductone dioxygenase (Fe(2+)-requiring) (EC 1.13.11.54). Genes: mtnD (D3P08_09220, A0A3A1V2G2)
  1,2-dihydroxy-5-(methylsulfanyl)pent-1-en-3-one + O2 = 3-(methylsulfanyl)propanoate + CO + formate + 2 H(+) [RHEA:14161]
  1,2-dihydroxy-5-(methylsulfanyl)pent-1-en-3-one + O2 = 4-methylsulfanyl-2-oxobutanoate + formate + 2 H(+) [RHEA:24504]

Not placed at a step:
Other members. Genes: D3P08_22100 (A0A3A1UNQ8)
